Isopentenyl diphosphate biosynthesis via DXP pathway in Haloplasma contractile SSD-17B

Class: Isoprenoid biosynthesis. Proteins placed by automatic annotation (unreviewed entries).

Sub-pathway: isopentenyl diphosphate from 1-deoxy-D-xylulose 5-phosphate
Step 1 of 6: 1-deoxy-D-xylulose-5-phosphate reductoisomerase (EC 1.1.1.267). Genes: dxr (HLPCO_000126, U2FL31)
  2-C-methyl-D-erythritol 4-phosphate + NADP(+) = 1-deoxy-D-xylulose 5-phosphate + NADPH + H(+) [RHEA:13717]
Step 2 of 6: 2-C-methyl-D-erythritol 4-phosphate cytidylyltransferase (EC 2.7.7.60). Genes: ispD (HLPCO_001402, U2ECB2)
  2-C-methyl-D-erythritol 4-phosphate + CTP + H(+) = 4-CDP-2-C-methyl-D-erythritol + diphosphate [RHEA:13429]
Step 3 of 6: 4-(cytidine 5'-diphospho)-2-C-methyl-D-erythritol kinase (EC 2.7.1.148). Genes: ispE (HLPCO_001451, U2FI24)
  4-CDP-2-C-methyl-D-erythritol + ATP = 4-CDP-2-C-methyl-D-erythritol 2-phosphate + ADP + H(+) [RHEA:18437]
Step 4 of 6: 2-C-methyl-D-erythritol 2,4-cyclodiphosphate synthase (EC 4.6.1.12). Genes: ispF (HLPCO_001403, U2DVM2)
  4-CDP-2-C-methyl-D-erythritol 2-phosphate = 2-C-methyl-D-erythritol 2,4-cyclic diphosphate + CMP [RHEA:23864]
Step 5 of 6: (E)-4-hydroxy-3-methylbut-2-enyl-diphosphate synthase (flavodoxin) (EC 1.17.7.3). Genes: ispG (HLPCO_000460, U2FS66)
  (2E)-4-hydroxy-3-methylbut-2-enyl diphosphate + oxidized [flavodoxin] + H2O + 2 H(+) = 2-C-methyl-D-erythritol 2,4-cyclic diphosphate + reduced [flavodoxin] [RHEA:43604]
Step 6 of 6: 4-hydroxy-3-methylbut-2-enyl diphosphate reductase (EC 1.17.7.4). Genes: ispH (HLPCO_000480, U2FS91)
  isopentenyl diphosphate + 2 oxidized [2Fe-2S]-[ferredoxin] + H2O = (2E)-4-hydroxy-3-methylbut-2-enyl diphosphate + 2 reduced [2Fe-2S]-[ferredoxin] + 2 H(+) [RHEA:24488]
  dimethylallyl diphosphate + 2 oxidized [2Fe-2S]-[ferredoxin] + H2O = (2E)-4-hydroxy-3-methylbut-2-enyl diphosphate + 2 reduced [2Fe-2S]-[ferredoxin] + 2 H(+) [RHEA:24825]
